Organism: Isosphaera pallida ATCC 43644. Proteins placed by automatic annotation (unreviewed entries).

Member: N-acetylmuramic acid 6-phosphate etherase (EC 4.2.1.126). Genes: murQ (Isop_2752, E8R0I6)
  N-acetyl-D-muramate 6-phosphate + H2O = N-acetyl-D-glucosamine 6-phosphate + (R)-lactate [RHEA:26410]

Pathway: N-acetylmuramate degradation (amino-sugar metabolism) in Isosphaera pallida ATCC 43644.
